A KEGG organism pathway
Organism: Streptomyces bingchenggensis (Prokaryotes > Bacteria > Actinomycetota > Streptomyces)
Derived from the reference map by orthology, which does not show that the pathway is active here.

Reaction sequence 1
Step 1: Phosphatidate => CDP-diacylglycerol. CTP + Phosphatidate <=> Diphosphate + CDP-diacylglycerol (R01799, EC 2.7.7.41). Catalysed by phosphatidate cytidylyltransferase: cdsA (SBI_03447).
Step 2: CDP-diacylglycerol => Phosphatidylserine. CDP-diacylglycerol + L-Serine <=> CMP + Phosphatidylserine (R01800, EC 2.7.8.8). Catalysed by CDP-diacylglycerol---serine O-phosphatidyltransferase: SBI_02841.
Step 3: Phosphatidylserine => Phosphatidylethanolamine. Phosphatidylserine <=> Phosphatidylethanolamine + CO2 (R02055, EC 4.1.1.65). Catalysed by phosphatidylserine decarboxylase: SBI_02840.

Further reactions
  1,2-Diacyl-sn-glycerol => Phosphatidate. ATP + 1,2-Diacyl-sn-glycerol <=> ADP + Phosphatidate (R02240, EC 2.7.1.107). Catalysed by diacylglycerol kinase (ATP): SBI_08495.
  Phosphatidylcholine => Choline phosphate + 1,2-Diacyl-sn-glycerol. Phosphatidylcholine + H2O <=> 1,2-Diacyl-sn-glycerol + Choline phosphate (R01312, EC 3.1.4.3). Catalysed by phospholipase C: SBI_08798.
  sn-Glycero-3-phosphocholine => sn-Glycerol 3-phosphate + Choline. sn-Glycero-3-phosphocholine + H2O <=> Choline + sn-Glycerol 3-phosphate (R01030, EC 3.1.4.46). Catalysed by glycerophosphoryl diester phosphodiesterase: SBI_01104, SBI_02034, SBI_02461, SBI_03436, SBI_05274, SBI_07676, SBI_08013.
  sn-Glycerol 3-phosphate <=> Glycerone phosphate. sn-Glycerol 3-phosphate + NAD+ <=> Glycerone phosphate + NADH + H+ (R00842, EC 1.1.1.94). Catalysed by glycerol-3-phosphate dehydrogenase (NAD(P)+): gpsA (SBI_03504).
  1-Acyl-sn-glycerol 3-phosphate => Phosphatidate. Phosphatidate + CoA <=> 1-Acyl-sn-glycerol 3-phosphate + Acyl-CoA (R02241, EC 2.3.1.51). Catalysed by 1-acyl-sn-glycerol-3-phosphate acyltransferase: plsC2 (SBI_02462), plsC4 (SBI_07840), plsC5 (SBI_08247).
  Glycerone phosphate => sn-Glycerol 1-phosphate. sn-Glycerol 1-phosphate + NAD+ <=> Glycerone phosphate + NADH + H+ (R05679, EC 1.1.1.261). Catalysed by glycerol-1-phosphate dehydrogenase [NAD(P)+]: SBI_02618.
  Glycerone phosphate => sn-Glycerol 1-phosphate. sn-Glycerol 1-phosphate + NADP+ <=> Glycerone phosphate + NADPH + H+ (R05680, EC 1.1.1.261). Catalysed by glycerol-1-phosphate dehydrogenase [NAD(P)+]: SBI_02618.
  sn-Glycerol 3-phosphate <=> Glycerone phosphate. sn-Glycerol 3-phosphate + NADP+ <=> Glycerone phosphate + NADPH + H+ (R00844, EC 1.1.1.94). Catalysed by glycerol-3-phosphate dehydrogenase (NAD(P)+): gpsA.
  sn-Glycerol 3-phosphate <=> Glycerone phosphate. sn-Glycerol 3-phosphate + FAD <=> Glycerone phosphate + FADH2 (R00848, EC 1.1.5.3). Catalysed by glycerol-3-phosphate dehydrogenase: SBI_06276, SBI_08464.
  Phosphatidylethanolamine => Ethanolamine phosphate + 1,2-Diacyl-sn-glycerol. Phosphatidylethanolamine + H2O <=> 1,2-Diacyl-sn-glycerol + Ethanolamine phosphate (R02052, EC 3.1.4.3). Catalysed by phospholipase C: SBI_08798.
  sn-Glycero-3-phosphoethanolamine => Ethanolamine + sn-Glycerol 3-phosphate. sn-Glycero-3-phosphoethanolamine + H2O <=> Ethanolamine + sn-Glycerol 3-phosphate (R01470, EC 3.1.4.46). Catalysed by glycerophosphoryl diester phosphodiesterase: SBI_01104, SBI_02034, SBI_02461, SBI_03436, SBI_05274, SBI_07676, SBI_08013.
  CDP-diacylglycerol => Phosphatidylglycerophosphate. CDP-diacylglycerol + sn-Glycerol 3-phosphate <=> CMP + Phosphatidylglycerophosphate (R01801, EC 2.7.8.5). Catalysed by CDP-diacylglycerol---glycerol-3-phosphate 3-phosphatidyltransferase: SBI_03352.
  Phosphatidylglycerol => 1,2-Diacyl-sn-glycerol + 1,2-Diacyl-sn-glycerol. Phosphatidylglycerol + H2O <=> 1,2-Diacyl-sn-glycerol + sn-Glycerol 3-phosphate (R02027, EC 3.1.4.3). Catalysed by phospholipase C: SBI_08798.
  CDP-diacylglycerol + Phosphatidylglycerol => Cardiolipin. Phosphatidylglycerol + CDP-diacylglycerol <=> Cardiolipin + CMP (R02030, EC 2.7.8.41). Catalysed by cardiolipin synthase (CMP-forming): SBI_08732.

Name of this pathway: Glycerophospholipid metabolism - Streptomyces bingchenggensis
KEGG pathway sbh00564
Class: Metabolism > Lipid metabolism

Modules complete in this genome
  Phosphatidylethanolamine (PE) biosynthesis, PA => PS => PE (M00093)
